Organism: Desulfarculus baarsii DSM 2075. Proteins placed by automatic annotation (unreviewed entries).

Sub-pathway: S-adenosyl-L-methionine from L-methionine
Step 1 of 1: methionine adenosyltransferase (EC 2.5.1.6). Genes: metK (Deba_0937, E1QFH1)
  L-methionine + ATP + H2O = S-adenosyl-L-methionine + phosphate + diphosphate [RHEA:21080]

Pathway: S-adenosyl-L-methionine biosynthesis (amino-acid biosynthesis) in Desulfarculus baarsii DSM 2075.
